MapMan bin: RNA biosynthesis > RNA polymerase II-dependent transcription > transcription initiation > TFIIh basal transcription factor complex > core module > component TFB1
Species: Triticum dicoccoides
Database: MapMan bin assignment (PLAZA 5.0)
Identifier: 15.3.3.5.1.4
Parent bin: RNA biosynthesis > RNA polymerase II-dependent transcription > transcription initiation > TFIIh basal transcription factor complex > core module

Genes assigned to this bin (4):
- TRIDC3BG066460
- TRIDC7BG033430
- TRIDC3AG059110
- TRIDC7AG042280
